UMP biosynthesis via salvage pathway in Polaribacter reichenbachii

Class: Pyrimidine metabolism. Proteins placed by automatic annotation (unreviewed entries).

Sub-pathway: UMP from uridine
Step 1 of 1: uridine/cytidine kinase (EC 2.7.1.48). Genes: LPB301_06875 (A0A1B8U3G4)
  cytidine + ATP = CMP + ADP + H(+) [RHEA:24674]
  uridine + ATP = UMP + ADP + H(+) [RHEA:16825]
